# Lipid metabolism > lipid degradation > fatty acid degradation > auxiliary degradation activities > acyl-CoA thioesterase

Organism: Setaria italica
Source: MapMan bin assignment (PLAZA 5.0)

Genes assigned to this bin (5):
- Seita.1G261700
- Seita.7G067600
- Seita.7G192000
- Seita.1G261800
- Seita.7G191800

Identifier: 5.7.3.5.4
Parent bin: Lipid metabolism > lipid degradation > fatty acid degradation > auxiliary degradation activities
